Organism: Ideonella dechloratans. Proteins placed by automatic annotation (unreviewed entries).

Sub-pathway: 7,8-diaminononanoate from 8-amino-7-oxononanoate (SAM route)
Step 1 of 1: adenosylmethionine--8-amino-7-oxononanoate transaminase (EC 2.6.1.62). Genes: bioA (F7Q92_07050, A0A643FE40)
  (8S)-8-amino-7-oxononanoate + S-adenosyl-L-methionine = S-adenosyl-4-methylsulfanyl-2-oxobutanoate + (7R,8S)-7,8-diammoniononanoate [RHEA:16861]

Sub-pathway: biotin from 7,8-diaminononanoate
Step 1 of 2: dethiobiotin synthase (EC 6.3.3.3). Genes: bioD (F7Q92_07055, A0A643FDX4)
  (7R,8S)-7,8-diammoniononanoate + CO2 + ATP = (4R,5S)-dethiobiotin + ADP + phosphate + 3 H(+) [RHEA:15805]
Step 2 of 2: biotin synthase (EC 2.8.1.6). Genes: bioB (F7Q92_07045, A0A643FF61)
  (4R,5S)-dethiobiotin + (sulfur carrier)-SH + 2 reduced [2Fe-2S]-[ferredoxin] + 2 S-adenosyl-L-methionine = (sulfur carrier)-H + biotin + 2 5'-deoxyadenosine + 2 L-methionine + 2 oxidized [2Fe-2S]-[ferredoxin] [RHEA:22060]

Not placed at a step:
Member: malonyl-[acyl-carrier protein] O-methyltransferase (EC 2.1.1.197). Genes: bioC (F7Q92_04600, A0A643FF78)
  malonyl-[ACP] + S-adenosyl-L-methionine = malonyl-[ACP] methyl ester + S-adenosyl-L-homocysteine [RHEA:17105]
Member: 8-amino-7-oxononanoate synthase (EC 2.3.1.47). Genes: bioF (F7Q92_07060, A0A643FER7)
  6-carboxyhexanoyl-[ACP] + L-alanine + H(+) = (8S)-8-amino-7-oxononanoate + holo-[ACP] + CO2 [RHEA:42288]

Pathway: biotin biosynthesis (cofactor biosynthesis) in Ideonella dechloratans.
